One subsystem of KBase model GCF_000317795.1, a genome-scale metabolic model of Caldisphaera lagunensis DSM 15908: 22 reactions and 9 genes.
The model file names no subsystems; reactions are grouped by the subsystem or pathway that their identifiers have in BiGG, VMH, KEGG or MetaCyc, so a group may be only a fragment of its pathway.

- ATP + (R)-1-Aminopropan-2-yl phosphate + Adenosylcobyric acid ⇌ ADP + Phosphate + H+ + Adenosyl cobinamide phosphate in the cytosol. adenosylcobyric acid:(R)-1-aminopropan-2-yl phosphate ligase (EC 6.3.1.10), encoded by CALAG_RS05485.
- GTP + Adenosyl cobinamide phosphate → PPi + H+ + Adenosylcobinamide-GDP in the cytosol. Adenosyl cobinamide phosphate guanyltransferase (EC 2.7.7.62), no gene assigned.
- alpha-Ribazole + Adenosylcobinamide-GDP → H+ + GMP + Calomide in the cytosol. Adenosylcobalamin 5'-phosphate synthase (EC 2.7.8.26), no gene assigned.
- 2 5-Aminolevulinate → 2 H2O + H+ + Porphobilinogen in the cytosol. 5-aminolevulinate hydro-lyase (adding 5-aminolevulinate and cyclizing; porphobilinogen-forming) (EC 4.2.1.24), encoded by hemB [CALAG_RS01795].
- H2O + 4 Porphobilinogen → 4 NH3 + Hydroxymethylbilane in the cytosol. porphobilinogen:(4-[2-carboxyethyl]-3-[carboxymethyl]pyrrol-2-yl)methyltransferase (hydrolysing) (EC 2.5.1.61, 4.3.1.8), encoded by hemC [CALAG_RS05635].
- Hydroxymethylbilane → H2O + UroporphyrinogenIII in the cytosol. Hydroxymethylbilane hydro-lyase(cyclizing) (EC 4.2.1.75), no gene assigned.
- 4 H+ + UroporphyrinogenIII → 4 CO2 + CoproporphyrinogenIII in the cytosol. Uroporphyrinogen-III carboxy-lyase (EC 4.1.1.37), no gene assigned.
- O2 + 2 H+ + CoproporphyrinogenIII → 2 H2O + 2 CO2 + ProtoporphyrinogenIX in the cytosol. Coproporphyrinogen:oxygen oxidoreductase(decarboxylating) (EC 1.3.3.3), no gene assigned.
- 3 O2 + 2 ProtoporphyrinogenIX → 6 H2O + 2 Protoporphyrin in the cytosol. Protoporphyrinogen-IX:oxygen oxidoreductase (EC 1.3.3.4), no gene assigned.
- Protoporphyrin + Fe2+ → Heme + 2 H+ in the cytosol. protoheme ferro-lyase (protoporphyrin-forming) (EC 4.99.1.1), no gene assigned.
- H2O + Heme + Farnesyldiphosphate ⇌ PPi + H+ + hemeO in the cytosol. protoheme IX farnesyltransferase (EC 2.5.1.-), encoded by cyoE [CALAG_RS02645].
- 5-Aminolevulinate ⇌ L-Glutamate1-semialdehyde in the cytosol. (S)-4-Amino-5-oxopentanoate 4,5-aminomutase (EC 5.4.3.8), encoded by hemL [CALAG_RS05640] and CALAG_RS03395.
- NADPH + H+ + L-Glutamyl-tRNA-Glu ⇌ NADP + L-Glutamate1-semialdehyde + tRNA-Glu in the cytosol. L-glutamate-semialdehyde: NADP+ oxidoreductase(L-glutamyl-tRNA(Glu)-forming) (EC 1.2.1.70), encoded by CALAG_RS01800.
- ATP + L-Glutamate + tRNA-Glu → PPi + AMP + H+ + L-Glutamyl-tRNA-Glu in the cytosol. L-Glutamate:tRNA(Glu) ligase (AMP-forming) (EC 6.1.1.17, 6.1.1.24), encoded by CALAG_RS01360.
- Nicotinate ribonucleotide + Dimethylbenzimidazole ⇌ H+ + Niacin + alpha-Ribazole 5'-phosphate in the cytosol. Nicotinate-nucleotide:dimethylbenzimidazole phospho-D-ribosyltransferase (EC 2.4.2.21), encoded by cobT [CALAG_RS05460].
- H2O + alpha-Ribazole 5'-phosphate → Phosphate + alpha-Ribazole in the cytosol. alpha-ribazole 5-phosphate phosphatase (EC 3.1.3.73), no gene assigned.
- ATP + 1-Aminopropan-2-ol + Adenosylcobyric acid ⇌ ADP + Phosphate + H+ + Adenosyl cobinamide in the cytosol. adenosylcobyric acid:(R)-1-aminopropan-2-ol ligase (ADP-forming) (EC 6.3.1.10), encoded by CALAG_RS05485.
- ATP + Adenosyl cobinamide → ADP + H+ + Adenosyl cobinamide phosphate in the cytosol. Adenosyl cobinamide kinase (EC 2.7.1.156), no gene assigned.
- ATP + H+ + Cobinamide → Triphosphate + Adenosyl cobinamide in the cytosol. ATP:cobinamide Cobeta-adenosyltransferase (EC 2.5.1.17), no gene assigned.
- NAD + Precorrin 2 → NADH + 2 H+ + Sirohydrochlorin in the cytosol. S-Adenosyl-L-methionine:uroporphyrin-III C-methyltransferase (EC 1.3.1.76), no gene assigned.
- Sirohydrochlorin + Fe2+ → 2 H+ + Siroheme in the cytosol. S-Adenosyl-L-methionine:uroporphyrin-III C-methyltransferase (EC 4.99.1.4), no gene assigned.
- 2 H2O + 4 fe3 → O2 + 4 H+ + 4 Fe2+ in the cytosol. Fe(II):oxygen oxidoreductase (EC 1.16.3.1), no gene assigned.

Genes: CALAG_RS05485, hemC, CALAG_RS01360, hemB, hemL, CALAG_RS03395, cyoE, cobT, CALAG_RS01800

Subsystem: Porphyrin and chlorophyll metabolism